# Mismatch repair - Bacillus caldolyticus
KEGG pathway bcal03430
Organism: Bacillus caldolyticus (Prokaryotes > Bacteria > Bacilli > Geobacillus)
Genes are placed on KEGG's reference pathway by orthology. The organism may not use every step.
Class: Genetic Information Processing > Replication and repair

[Genes]
  mutS (CWI35_03690): DNA mismatch repair protein MutS [K03555]
  CWI35_14760: endonuclease MutS2 [K07456]
  CWI35_03685: DNA mismatch repair endonuclease MutL [K03572]
  pcrA (CWI35_08845): DNA helicase PcrA [K03657; EC 5.6.2.4]
  CWI35_16440: exodeoxyribonuclease 7 large subunit [K03601; EC 3.1.11.6]
  CWI35_16445: exodeoxyribonuclease VII small subunit [K03602; EC 3.1.11.6]
  recJ (CWI35_07260): single-stranded-DNA-specific exonuclease RecJ [K07462; EC 3.1.-.-]
  recJ (CWI35_15365): single-stranded-DNA-specific exonuclease RecJ [K07462; EC 3.1.-.-]
  CWI35_11950: single-stranded DNA-binding protein [K03111]
  CWI35_10640: single-stranded DNA-binding protein [K03111]
  CWI35_14480: DNA polymerase III subunit alpha [K02337; EC 2.7.7.7]
  polC (CWI35_03955): PolC-type DNA polymerase III [K03763; EC 2.7.7.7]
  CWI35_10540: DNA polymerase III subunit beta [K02338; EC 2.7.7.7]
  CWI35_10440: DNA polymerase III subunit gamma/tau [K02343; EC 2.7.7.7]
  CWI35_15825: DNA polymerase III subunit delta [K02340; EC 2.7.7.7]
  CWI35_10370: DNA polymerase III subunit delta' [K02341; EC 2.7.7.7]
  CWI35_02910: 3'-5' exonuclease [K02342; EC 2.7.7.7]
  ligA (CWI35_08840): NAD-dependent DNA ligase LigA [K01972; EC 6.5.1.2]
  bclIM (CWI35_18060): Type II methyltransferase M.BclI [K06223; EC 2.1.1.72]
